Pathway: Tryptophan metabolism - Natrarchaeobaculum sulfurireducens AArc-Mg
KEGG pathway nag00380
Organism: Natrarchaeobaculum sulfurireducens AArc-Mg (Prokaryotes > Archaea > Methanobacteriota > Natrarchaeobaculum)
Genes are placed on KEGG's reference pathway by orthology. The organism may not use every step.
Class: Metabolism > Amino acid metabolism

Reactions
  L-Tryptophan => Indole. L-Tryptophan + H2O <=> Indole + Pyruvate + Ammonia (R00673, EC 4.1.99.1). Catalysed by tryptophanase: AArcMg_0007.
  3-Hydroxyanthranilate => Cinnavalininate. 2 3-Hydroxyanthranilate + 4 Oxygen <=> Cinnavalininate + 2 Superoxide + 2 Hydrogen peroxide + 2 H+ (R02670, EC 1.11.1.21). Catalysed by catalase-peroxidase: AArcMg_1410.
  Indole-3-acetaldehyde => Indole-3-acetate. Indole-3-acetaldehyde + NAD+ + H2O <=> Indole-3-acetate + NADH + H+ (R02678, EC 1.2.1.3). Catalysed by aldehyde dehydrogenase (NAD+): AArcMg_1137.
  (Indol-3-yl)acetamide => Indole-3-acetate. (Indol-3-yl)acetamide + H2O <=> Indole-3-acetate + Ammonia (R03096, EC 3.5.1.4). Catalysed by amidase: AArcMg_1849, AArcMg_0605, AArcMg_0751.
  3-Hydroxykynurenamine => 4,8-Dihydroxyquinoline. 3-Hydroxykynurenamine + Oxygen <=> 4,8-Dihydroxyquinoline + Ammonia + Hydrogen peroxide (R04907, EC 1.4.3.4). Catalysed by monoamine oxidase: AArcMg_1021.
  2-Oxoadipate => Glutaryl-CoA. 2-Oxoadipate + CoA + NAD+ <=> Glutaryl-CoA + CO2 + NADH + H+ (R01933, EC 1.2.1.-). Catalysed by dihydrolipoyl dehydrogenase: AArcMg_3442.
  Glutaryl-CoA => Crotonoyl-CoA. Glutaryl-CoA + Electron-transferring flavoprotein <=> Crotonoyl-CoA + Reduced electron-transferring flavoprotein + CO2 (R02488, EC 1.3.8.6). Catalysed by glutaryl-CoA dehydrogenase: AArcMg_2787.
  Acetoacetyl-CoA => Acetyl-CoA. 2 Acetyl-CoA <=> CoA + Acetoacetyl-CoA (R00238, EC 2.3.1.9). Catalysed by acetyl-CoA C-acetyltransferase: AArcMg_1662, AArcMg_3039, AArcMg_2632, AArcMg_0997, AArcMg_1138, AArcMg_3137.
  5-Hydroxykynurenamine => 4,6-Dihydroxyquinoline. 5-Hydroxykynurenamine + H2O + Oxygen <=> 4,6-Dihydroxyquinoline + Ammonia + Hydrogen peroxide + H2O (R04908, EC 1.4.3.4). Catalysed by monoamine oxidase: AArcMg_1021.
  Serotonin => 5-Hydroxyindoleacetaldehyde. Serotonin + H2O + Oxygen <=> 5-Hydroxyindoleacetaldehyde + Ammonia + Hydrogen peroxide (R02908, EC 1.4.3.4). Catalysed by monoamine oxidase: AArcMg_1021.
  5-Hydroxyindoleacetaldehyde => 5-Hydroxyindoleacetate. 5-Hydroxyindoleacetaldehyde + NAD+ + H2O <=> 5-Hydroxyindoleacetate + H+ + NADH (R04903, EC 1.2.1.3). Catalysed by aldehyde dehydrogenase (NAD+): AArcMg_1137.
  Tryptamine => Indole-3-acetaldehyde. Tryptamine + H2O + Oxygen <=> Indole-3-acetaldehyde + Ammonia + Hydrogen peroxide (R02173, EC 1.4.3.4). Catalysed by monoamine oxidase: AArcMg_1021.
